Flp/Tad pili in Bernardetia litoralis DSM 6794

Genome GCF_000265505.1 (Bacteroidota); 1 of 12 orthologous groups present.

- TadD, Flp/Tad pilus assembly pilotin TadD, contains TPR repeats (COG5010): FLELI_RS00140 (WP_014796009.1, 466 aa), FLELI_RS08455 (WP_014797584.1, 255 aa)
Not found in this genome: CpaA (COG4960), CpaB (COG3745), CpaC (COG4964), CpaE (COG4963), CpaF (COG4962), Flp (COG3847), RcpB (COG6008), TadB (COG4965), TadC (COG2064), TadE (COG4961), TadF (COG6007)
